Organism: Brassica rapa
Source: MapMan bin assignment (PLAZA 5.0)

Regulatory protein (2):
BraA03t11559Z, BraA05t19245Z

MapMan bin: Cell wall organisation > cellulose > cellulose synthase complex (CSC) > CSC assembly
Identifier: 21.1.1.2
Parent bin: Cell wall organisation > cellulose > cellulose synthase complex (CSC)
Child terms with annotated genes: Cell wall organisation > cellulose > cellulose synthase complex (CSC) > CSC assembly > regulatory protein (STELLO) (2)
